A KEGG organism pathway
Organism: Devosia ginsengisoli (Prokaryotes > Bacteria > Alphaproteobacteria > Devosia)
Projected from a reference pathway through KEGG orthologs, so not all of it need apply to this organism.

Reaction sequence 1
(1) L-Glutamate => L-Glutamyl 5-phosphate. ATP + L-Glutamate <=> ADP + L-Glutamyl 5-phosphate (R00239, EC 2.7.2.11). Catalysed by glutamate 5-kinase: FPZ08_15495.
(2) L-Glutamyl 5-phosphate => L-Glutamate 5-semialdehyde. L-Glutamate 5-semialdehyde + Orthophosphate + NADP+ <=> L-Glutamyl 5-phosphate + NADPH + H+ (R03313, EC 1.2.1.41). Catalysed by glutamate-5-semialdehyde dehydrogenase: FPZ08_15500.
(3) L-Glutamate 5-semialdehyde <=> (S)-1-Pyrroline-5-carboxylate. L-Glutamate 5-semialdehyde <=> (S)-1-Pyrroline-5-carboxylate + H2O (R03314). Non-enzymatic.
(4) (S)-1-Pyrroline-5-carboxylate <=> L-Proline. L-Proline + NADP+ <=> (S)-1-Pyrroline-5-carboxylate + NADPH + H+ (R01251, EC 1.5.1.2). Catalysed by pyrroline-5-carboxylate reductase: FPZ08_10055.

Reaction sequence 2
(1) L-Arginine => L-Ornithine. L-Arginine + H2O <=> L-Ornithine + Urea (R00551, EC 3.5.3.1). Catalysed by arginase: rocF (FPZ08_06060).
(2) L-Ornithine => Putrescine. L-Ornithine <=> Putrescine + CO2 (R00670, EC 4.1.1.17). Catalysed by ornithine decarboxylase: FPZ08_06585.

Reaction sequence 3
(1) L-Proline => (S)-1-Pyrroline-5-carboxylate. L-Proline + Quinone <=> (S)-1-Pyrroline-5-carboxylate + Hydroquinone (R01253, EC 1.5.5.2). Catalysed by RHH-type transcriptional regulator, proline utilization regulon repressor / proline dehydrogenase / delta 1-pyrroline-5-carboxylate dehydrogenase: putA (FPZ08_02580).
(2) (S)-1-Pyrroline-5-carboxylate <=> L-Glutamate 5-semialdehyde. L-Glutamate 5-semialdehyde <=> (S)-1-Pyrroline-5-carboxylate + H2O (R03314). Non-enzymatic.
(3) L-Glutamate 5-semialdehyde => L-Glutamate. L-Glutamate 5-semialdehyde + NADP+ + H2O <=> L-Glutamate + NADPH + H+ (R13148, EC 1.2.1.88). Catalysed by RHH-type transcriptional regulator, proline utilization regulon repressor / proline dehydrogenase / delta 1-pyrroline-5-carboxylate dehydrogenase: putA.

Further reactions
  N4-Acetylaminobutanal => 4-Acetamidobutanoate. N4-Acetylaminobutanal + NAD+ + H2O <=> 4-Acetamidobutanoate + NADH + H+ (R05050, EC 1.2.1.3). Catalysed by aldehyde dehydrogenase (NAD+): FPZ08_17855, FPZ08_20210, FPZ08_20865.
  (S)-1-Pyrroline-5-carboxylate <=> L-Proline. L-Proline + NAD+ <=> (S)-1-Pyrroline-5-carboxylate + NADH + H+ (R01248, EC 1.5.1.2). Catalysed by pyrroline-5-carboxylate reductase: FPZ08_10055.
  4-Aminobutyraldehyde => 4-Aminobutanoate. 4-Aminobutyraldehyde + NADP+ + H2O <=> 4-Aminobutanoate + NADPH + H+ (R01986, EC 1.2.1.3). Catalysed by aldehyde dehydrogenase (NAD+): FPZ08_17855, FPZ08_20210, FPZ08_20865.
  4-Aminobutyraldehyde => 4-Aminobutanoate. 4-Aminobutyraldehyde + NAD+ + H2O <=> 4-Aminobutanoate + NADH + H+ (R02549, EC 1.2.1.3). Catalysed by aldehyde dehydrogenase (NAD+): FPZ08_17855, FPZ08_20210, FPZ08_20865.
  Creatinine <=> Creatine. Creatinine + H2O <=> Creatine (R01884, EC 3.5.2.10). Catalysed by creatinine amidohydrolase: FPZ08_19470.
  N-Methylhydantoin <=> N-Carbamoylsarcosine. ATP + N-Methylhydantoin + 2 H2O <=> ADP + Orthophosphate + N-Carbamoylsarcosine (R03187, EC 3.5.2.14). Catalysed by N-methylhydantoinase A: FPZ08_19715; N-methylhydantoinase B: FPZ08_19720.
  L-Glutamate 5-semialdehyde => L-Glutamate. L-Glutamate 5-semialdehyde + NAD+ + H2O <=> L-Glutamate + NADH + H+ (R00245, EC 1.2.1.88). Catalysed by RHH-type transcriptional regulator, proline utilization regulon repressor / proline dehydrogenase / delta 1-pyrroline-5-carboxylate dehydrogenase: putA.
  (S)-1-Pyrroline-5-carboxylate => L-Glutamate. (S)-1-Pyrroline-5-carboxylate + NAD+ + 2 H2O <=> L-Glutamate + NADH + H+ (R00707, EC 1.2.1.88). Catalysed by RHH-type transcriptional regulator, proline utilization regulon repressor / proline dehydrogenase / delta 1-pyrroline-5-carboxylate dehydrogenase: putA.
  L-1-Pyrroline-3-hydroxy-5-carboxylate => Hydroxyproline. Hydroxyproline + NAD+ <=> L-1-Pyrroline-3-hydroxy-5-carboxylate + NADH + H+ (R03291, EC 1.5.1.2). Catalysed by pyrroline-5-carboxylate reductase: FPZ08_10055.
  L-1-Pyrroline-3-hydroxy-5-carboxylate => Hydroxyproline. Hydroxyproline + NADP+ <=> L-1-Pyrroline-3-hydroxy-5-carboxylate + NADPH + H+ (R03293, EC 1.5.1.2). Catalysed by pyrroline-5-carboxylate reductase: FPZ08_10055.
  L-4-Hydroxyglutamate semialdehyde => L-erythro-4-Hydroxyglutamate. L-erythro-4-Hydroxyglutamate + NADH + H+ <=> L-4-Hydroxyglutamate semialdehyde + NAD+ + H2O (R05051, EC 1.2.1.88). Catalysed by RHH-type transcriptional regulator, proline utilization regulon repressor / proline dehydrogenase / delta 1-pyrroline-5-carboxylate dehydrogenase: putA.
  L-erythro-4-Hydroxyglutamate => (4R)-4-Hydroxy-2-oxoglutarate. L-erythro-4-Hydroxyglutamate + 2-Oxoglutarate <=> (4R)-4-Hydroxy-2-oxoglutarate + L-Glutamate (R05052, EC 2.6.1.1). Catalysed by aspartate aminotransferase: FPZ08_09320.
  L-1-Pyrroline-3-hydroxy-5-carboxylate => L-erythro-4-Hydroxyglutamate. L-1-Pyrroline-3-hydroxy-5-carboxylate + NAD+ + 2 H2O <=> L-erythro-4-Hydroxyglutamate + NADH + H+ (R04444, EC 1.2.1.88). Catalysed by RHH-type transcriptional regulator, proline utilization regulon repressor / proline dehydrogenase / delta 1-pyrroline-5-carboxylate dehydrogenase: putA.
  L-1-Pyrroline-3-hydroxy-5-carboxylate => L-erythro-4-Hydroxyglutamate. L-1-Pyrroline-3-hydroxy-5-carboxylate + NADP+ + 2 H2O <=> L-erythro-4-Hydroxyglutamate + NADPH + H+ (R04445, EC 1.2.1.88). Catalysed by RHH-type transcriptional regulator, proline utilization regulon repressor / proline dehydrogenase / delta 1-pyrroline-5-carboxylate dehydrogenase: putA.
  L-Ornithine <=> L-Proline. L-Ornithine <=> L-Proline + Ammonia (R00671, EC 4.3.1.12). Catalysed by ornithine cyclodeaminase: FPZ08_06065.

This pathway is Arginine and proline metabolism - Devosia ginsengisoli.
KEGG pathway dea00330
Class: Metabolism > Amino acid metabolism

Modules complete in this genome
  Polyamine biosynthesis, arginine => ornithine => putrescine (M00134)
  Proline biosynthesis, glutamate => proline (M00015)
  Proline degradation, proline => glutamate (M00970)
